Methane metabolism in Takifugu rubripes
Subsystem of Path2Models BMID000000141467, a genome-scale metabolic model of Takifugu rubripes. It holds 20 reactions and 50 genes.
The model assigns no subsystems; reactions are grouped by the KEGG pathway of their KEGG reaction, so a group may be only a fragment of its pathway. Arrows are two-way because the pipeline did not curate directions.

- D-fructofuranose 1,6-bisphosphate(4-) <-> D-glyceraldehyde 3-phosphate + glycerone phosphate in the intracellular. D-fructose-1,6-bisphosphate D-glyceraldehyde-3-phosphate-lyase (glycerone-phosphate-forming) (EC 4.1.2.13), encoded by aldob or aldoab or aldocb or aldoca.
- H(+) + ADP + glycerone phosphate <-> ATP + glycerone in the intracellular. ATP:glycerone phosphotransferase (EC 2.7.1.29), encoded by tkfc.
- H(+) + D-fructofuranose 1,6-bisphosphate(4-) + ADP <-> ATP + beta-D-fructofuranose 6-phosphate(2-) in the intracellular. ATP:D-fructose-6-phosphate 1-phosphotransferase (EC 2.7.1.11), encoded by pfkla or pfkma or pfkmb or pfkpa or LOC101069203 or fbp1a or fbp2.
- H2O + D-fructofuranose 1,6-bisphosphate(4-) <-> beta-D-fructofuranose 6-phosphate(2-) + phosphate in the intracellular. D-Fructose-1,6-bisphosphate 1-phosphohydrolase (EC 3.1.3.11), encoded by LOC101069203 or fbp1a or fbp2 or pfkla or pfkma or pfkmb or pfkpa.
- diphosphate(3-) + AMP + acetyl-CoA(4-) <-> CoA + acetate + ATP in the intracellular. Acetate:CoA ligase (AMP-forming) (EC 6.2.1.1), encoded by acss2l or LOC101065802 or LOC101068854 or acss1.
- H(+) + NADH(2-) + oxaloacetate <-> NAD(+) + (S)-malate in the intracellular. (S)-malate:NAD+ oxidoreductase (EC 1.1.1.299, 1.1.1.37, 1.1.1.38), encoded by mdh2 or mdh1ab or mdh1aa.
- H(+) + NADH(2-) + 3-phospho-hydroxypyruvate <-> 3-phospho-D-glycerate + NAD(+) in the intracellular. 3-Phospho-D-glycerate:NAD+ 2-oxidoreductase (EC 1.1.1.95), encoded by phgdh.
- 3-phospho-D-glycerate <-> 2-phospho-D-glycerate in the intracellular. 2-Phospho-D-glycerate 2,3-phosphomutase (EC 5.4.2.1, 5.4.2.4), encoded by pgam2 or LOC101067231 or pgam1b or bpgm.
- H2O + phosphoenolpyruvate <-> 2-phospho-D-glycerate in the intracellular. 2-phospho-D-glycerate hydro-lyase (phosphoenolpyruvate-forming) (EC 4.2.1.11), encoded by LOC101068601 or LOC101068874 or eno1a or eno1b.
- H(+) + NADH(2-) + 3-hydroxypyruvate <-> D-glycerate + NAD(+) in the intracellular. D-Glycerate:NAD+ 2-oxidoreductase (EC 1.1.1.26, 1.1.1.29, 1.1.1.79, 1.1.1.81), encoded by grhprb or grhpra.
- H(+) + NADH(2-) + formaldehyde <-> methanol + NAD(+) in the intracellular. methanol:NAD+ oxidoreductase (EC 1.1.1.244), encoded by LOC101067965 or cat or prdx6.
- hydrogen peroxide + formaldehyde <-> methanol + dioxygen in the intracellular. Methanol:oxygen oxidereductase (EC 1.1.3.13), encoded by LOC101067965 or cat or prdx6.
- 2 H(+) + 2 ferrocytochrome c + formaldehyde <-> methanol + 2 ferricytochrome c in the intracellular. methanol:ferricytochrome-c oxidoreductase (EC 1.1.2.7), encoded by LOC101067965 or cat or prdx6.
- 2-oxoglutarate + O-phospho-L-serine <-> 3-phospho-hydroxypyruvate + L-glutamate in the intracellular. 3-Phosphoserine:2-oxoglutarate aminotransferase (EC 2.6.1.52), encoded by psat1.
- H2O + O-phospho-L-serine <-> L-serine + phosphate in the intracellular. O-phospho-L-serine phosphohydrolase (EC 3.1.3.2, 3.1.3.26, 3.1.3.3, 3.1.3.8), encoded by psph.
- L-serine + glyoxylate <-> glycine + 3-hydroxypyruvate in the intracellular. L-Serine:glyoxylate aminotransferase (EC 2.6.1.45), encoded by agxtb.
- (6R)-5,10-methylenetetrahydrofolate + H2O + glycine <-> L-serine + (6S)-5,6,7,8-tetrahydrofolate in the intracellular. 5,10-Methylenetetrahydrofolate:glycine hydroxymethyltransferase (EC 2.1.2.1), encoded by LOC101061908 or shmt1 or amt.
- H(+) + oxaloacetate + phosphate <-> CO(2) + H2O + phosphoenolpyruvate in the intracellular. phosphate:oxaloacetate carboxy-lyase (adding phosphate;phosphoenolpyruvate-forming) (EC 4.1.1.31), encoded by pck2 or pck1.
- H(+) + CO(2) + reduced ferredoxin + acetyl-CoA(4-) <-> CoA + oxidized ferredoxin + pyruvate in the intracellular. pyruvate:ferredoxin 2-oxidoreductase (CoA-acetylating) (EC 1.2.7.-, 1.2.7.1), encoded by dld or LOC101068389 or pdhx or LOC101072266 or dlat or pdhb.
- H2O + pyruvate + ATP <-> 2 H(+) + AMP + phosphoenolpyruvate + phosphate in the intracellular. ATP:pyruvate,water phosphotransferase (EC 2.7.9.2), encoded by pkmb or pkma or pklr.

Genes: aldob, aldoab, aldocb, aldoca, LOC101068601, LOC101068874, eno1a, eno1b, pgam2, LOC101067231, pgam1b, bpgm, pfkla, pfkma, pfkmb, pfkpa, LOC101069203, fbp1a, fbp2, acss2l, LOC101065802, LOC101068854, acss1, mdh2, mdh1ab, mdh1aa, agxtb, phgdh, psat1, psph, LOC101061908, shmt1, amt, grhprb, grhpra, tkfc, LOC101067965, cat, prdx6, dld, LOC101068389, pdhx, LOC101072266, dlat, pdhb, pck2, pck1, pkmb, pkma, pklr